Oxidative Phosphorylation in Paenibacillus massiliensis 2301065 DSM 16942
Subsystem of EMBL GEMs Paenibacillus massiliensis 2301065 DSM 16942, a genome-scale metabolic model of Paenibacillus massiliensis 2301065 DSM 16942. It holds 18 reactions and 28 genes.
The model file names no subsystems; reactions are grouped by the subsystem or pathway that their identifiers have in BiGG, VMH, KEGG or MetaCyc, so a group may be only a fragment of its pathway.

reaction | equation | compartment | EC | gene rule | PMID
CA2abc: Calcium transport via ABC system | ATP [cytosol] + H2O [cytosol] + Calcium [extracellular space] -> ADP [cytosol] + Calcium [cytosol] + H+ [cytosol] + Phosphate [cytosol] | several | 3.6.3.8 | WP_018885956.1 | -
G3PD5: Glycerol-3-phosphate dehydrogenase (ubiquinone-8) | Glycerol 3-phosphate + Ubiquinone-8 -> Dihydroxyacetone phosphate + Ubiquinol-8 | cytosol | - | WP_018884007.1 | -
GLCDpp: Glucose dehydrogenase (ubiquinone-8 as acceptor) (periplasm) | Ubiquinone-8 [cytosol] + D-Glucose [periplasm] + H2O [periplasm] -> Ubiquinol-8 [cytosol] + D-Gluconate [periplasm] + H+ [periplasm] | several | - | WP_018886545.1 | -
L_LACD2: L-Lactate dehydrogenase (ubiquinone) | L-Lactate + Ubiquinone-8 -> Pyruvate + Ubiquinol-8 | cytosol | 1.1.2.3 | WP_025677380.1 and WP_033413344.1 and WP_033413346.1 | -
POX: Pyruvate oxidase | H2O + Pyruvate + Ubiquinone-8 -> Acetate + CO2 + Ubiquinol-8 | cytosol | - | WP_018884578.1 | -
NADPHQR2: NADPH Quinone Reductase (Ubiquinone-8) | H+ + NADPH + Ubiquinone-8 -> NADP+ + Ubiquinol-8 | cytosol | - | WP_018885747.1 or WP_018886832.1 or WP_018886888.1 | -
NO3R1: Nitrate reductase (Ubiquinol-8) | 2 H+ [cytosol] + Nitrate [cytosol] + Ubiquinol-8 [cytosol] -> H2O [cytosol] + Nitrite [cytosol] + Ubiquinone-8 [cytosol] + 2 H+ [extracellular space] | several | - | WP_018886433.1 and WP_018886434.1 and WP_018886435.1 and WP_018886436.1 | -
NTRIR2x: Nitrite Reductase (NADH) | 5 H+ + 3 NADH + Nitrite -> 2 H2O + 3 NAD+ + Ammonium | cytosol | 1.7.1.4 | WP_018884620.1 and WP_018886423.1 | -
SUCD4: Succinate dehyrdogenase | FADH2 + Ubiquinone-8 -> FAD + Ubiquinol-8 | cytosol | - | WP_018885570.1 and WP_018885571.1 and WP_025680175.1 | -
TRDR: Thioredoxin reductase (NADPH) | H+ + NADPH + Oxidized thioredoxin -> NADP+ + Reduced thioredoxin | cytosol | 1.8.1.9 | WP_018884892.1 or WP_018885586.1 or WP_018885901.1 or WP_018887240.1 or WP_018887270.1 or WP_018887728.1 or WP_018888151.1 or WP_081625253.1 or (WP_018885581.1 and WP_018888151.1) or (WP_018885901.1 and WP_018888151.1) | -
DMSOR2e: Dimethyl sulfoxide reductase (Demethylmenaquinol 8) | 2-Demethylmenaquinol 8 [cytosol] + Dimethyl sulfoxide [extracellular space] -> 2-Demethylmenaquinone 8 [cytosol] + Dimethyl sulfide [extracellular space] + H2O [extracellular space] | several | - | - | -
G3PD7: Glycerol-3-phosphate dehydrogenase (demethylmenaquinone-8) | 2-Demethylmenaquinone 8 + Glycerol 3-phosphate -> 2-Demethylmenaquinol 8 + Dihydroxyacetone phosphate | cytosol | 1.1.99.5 | WP_018884007.1 | -
TMAOR2e: Trimethylamine N-oxide reductase (demethylmenaquinol 8) | 2-Demethylmenaquinol 8 [cytosol] + H+ [extracellular space] + Trimethylamine N-oxide [extracellular space] -> 2-Demethylmenaquinone 8 [cytosol] + H2O [extracellular space] + Trimethylamine [extracellular space] | several | - | - | -
NADPHQR4: NADPH Quinone Reductase (2-Demethylmenaquinone-8) | 2-Demethylmenaquinone 8 + H+ + NADPH -> 2-Demethylmenaquinol 8 + NADP+ | cytosol | - | WP_018885747.1 or WP_018886888.1 | -
G3PD6: Glycerol-3-phosphate dehydrogenase (menaquinone-8) | Glycerol 3-phosphate + Menaquinone 8 -> Dihydroxyacetone phosphate + Menaquinol 8 | cytosol | - | WP_018884007.1 | -
NO3R2: Nitrate reductase (Menaquinol-8) | 2 H+ [cytosol] + Menaquinol 8 [cytosol] + Nitrate [cytosol] -> H2O [cytosol] + Menaquinone 8 [cytosol] + Nitrite [cytosol] + 2 H+ [extracellular space] | several | - | WP_018886433.1 and WP_018886434.1 and WP_018886435.1 and WP_018886436.1 | -
L_LACD3: L-Lactate dehydrogenase (menaquinone) | L-Lactate + Menaquinone 8 -> Menaquinol 8 + Pyruvate | cytosol | 1.1.2.3 | WP_025677380.1 and WP_033413344.1 and WP_033413346.1 | -
NADPHQR3: NADPH Quinone Reductase (Menaquinone-8) | H+ + Menaquinone 8 + NADPH -> Menaquinol 8 + NADP+ | cytosol | - | WP_018885747.1 or WP_018886888.1 | -

Genes: WP_018885956.1, WP_018884007.1, WP_018886545.1, WP_025677380.1, WP_033413344.1, WP_033413346.1, WP_018885747.1, WP_018886832.1, WP_018886888.1, WP_018886433.1, WP_018886434.1, WP_018886435.1, WP_018886436.1, WP_018884620.1, WP_018886423.1, WP_018884578.1, WP_018885570.1, WP_018885571.1, WP_025680175.1, WP_018884892.1, WP_018885586.1, WP_018885901.1, WP_018887240.1, WP_018887270.1, WP_018887728.1, WP_018888151.1, WP_081625253.1, WP_018885581.1